Organism: Medicago truncatula. Proteins placed by automatic annotation (unreviewed entries).

Sub-pathway: chorismate from D-erythrose 4-phosphate and phosphoenolpyruvate
Step 1 of 7: 3-deoxy-7-phosphoheptulonate synthase (EC 2.5.1.54). Genes: MTR_2g009080 (G7IPJ9), MTR_5g064500 (G7KAF6), I3S9C5, I3T6S4
  D-erythrose 4-phosphate + phosphoenolpyruvate + H2O = 7-phospho-2-dehydro-3-deoxy-D-arabino-heptonate + phosphate [RHEA:14717]
Step 6 of 7: 3-phosphoshikimate 1-carboxyvinyltransferase (EC 2.5.1.19). Genes: MTR_4g024620 (G7JEN4)
  3-phosphoshikimate + phosphoenolpyruvate = 5-O-(1-carboxyvinyl)-3-phosphoshikimate + phosphate [RHEA:21256]
Step 7 of 7: chorismate synthase (EC 4.2.3.5). Genes: MTR_1g095250 (G7I3B2), I3T6H0
  5-O-(1-carboxyvinyl)-3-phosphoshikimate = chorismate + phosphate [RHEA:21020]

Not placed at a step:
Other members. Genes: MTR_4g090620 (G7JQT3), I3T8Z3

Pathway: chorismate biosynthesis (metabolic intermediate biosynthesis) in Medicago truncatula.
